Pyridoxal phosphate biosynthesis in Zymomonas mobilis sub mobilis NCIMB 11163

Genome GCF_000024245.1 (Alphaproteobacteria); 5 of 8 orthologous groups present.

- PdxB, 4-phosphoerythronate dehydrogenase (COG1052; EC 1.1.1.290): ZA10_RS00475 (WP_011241053.1, 331 aa), ZA10_RS05395 (WP_012817467.1, 309 aa)
  4-phospho-D-erythronate + NAD(+) = (R)-3-hydroxy-2-oxo-4-phosphooxybutanoate + NADH + H(+)
- dxs, Deoxyxylulose-5-phosphate synthase (COG1154; EC 2.2.1.7): ZA10_RS00490 (WP_011241050.1, 649 aa), ZA10_RS08305 (WP_015740311.1, 650 aa)
  D-glyceraldehyde 3-phosphate + pyruvate + H(+) = 1-deoxy-D-xylulose 5-phosphate + CO2
- pdxA, 4-hydroxy-L-threonine phosphate dehydrogenase PdxA (COG1995; EC 1.1.1.262): ZA10_RS00195 (WP_012816858.1, 335 aa)
  4-(phosphooxy)-L-threonine + NAD(+) = 3-amino-2-oxopropyl phosphate + CO2 + NADH
- pdxJ, Pyridoxine 5'-phosphate synthase PdxJ (COG0854; EC 2.6.99.2): ZA10_RS07785 (WP_014501058.1, 256 aa)
  3-amino-2-oxopropyl phosphate + 1-deoxy-D-xylulose 5-phosphate = pyridoxine 5'-phosphate + phosphate + 2 H2O + H(+)
- pdxH, Pyridoxine/pyridoxamine 5'-phosphate oxidase (COG0259; EC 1.4.3.5): ZA10_RS02265 (WP_011240718.1, 192 aa)
  (1) pyridoxamine 5'-phosphate + O2 + H2O = pyridoxal 5'-phosphate + H2O2 + NH4(+). (2) pyridoxine 5'-phosphate + O2 = pyridoxal 5'-phosphate + H2O2
Not found in this genome: pdxK (COG2240), SNZ1 (COG0214), SNZ2 (COG0311)
